# Cell cycle organisation > DNA replication > initiation > GINS DNA replication fork maintenance complex > component PSF1

Organism: Punica granatum
Source: MapMan bin assignment (PLAZA 5.0)

Genes assigned to this bin (1):
- PGR102G1320

Identifier: 13.2.2.5.1
Parent bin: Cell cycle organisation > DNA replication > initiation > GINS DNA replication fork maintenance complex
